Organism: Thermaerobacter marianensis DSM 12885, genome GCF_000184705.1 (Clostridia); 7 of 11 orthologous groups of one pathway present.

- Cdd, Cytidine deaminase (COG0295; EC 3.5.4.5): TMAR_RS06280 (WP_013495651.1, 622 aa)
  (1) cytidine + H2O + H(+) = uridine + NH4(+). (2) 2'-deoxycytidine + H2O + H(+) = 2'-deoxyuridine + NH4(+)
- SsnA, Cytosine deaminase (COG0402; EC 3.5.4.1): TMAR_RS05590 (WP_013495514.1, 440 aa), TMAR_RS07505 (WP_042501828.1, 422 aa)
  cytosine + H2O + H(+) = uracil + NH4(+)
- PyrR, Uracil phosphoribosyltransferase (COG2065; EC 2.4.2.9): TMAR_RS04590 (WP_013495313.1, 183 aa)
  UMP + diphosphate = 5-phospho-alpha-D-ribose 1-diphosphate + uracil
- DeoA, Thymidine phosphorylase (COG0213; EC 2.4.2.4): TMAR_RS06280 (WP_013495651.1, 622 aa)
  thymidine + phosphate = 2-deoxy-alpha-D-ribose 1-phosphate + thymine
- NrdB, Ribonucleotide reductase beta subunit (COG0208; EC 1.17.4.1): TMAR_RS07700 (WP_013495929.1, 359 aa), TMAR_RS09955 (WP_013496385.1, 336 aa)
  a 2'-deoxyribonucleoside 5'-diphosphate + [thioredoxin]-disulfide + H2O = a ribonucleoside 5'-diphosphate + [thioredoxin]-dithiol
- NrdA, Ribonucleotide reductase alpha subunit (COG0209; EC 1.17.4.1): TMAR_RS09960 (WP_013496386.1, 855 aa), TMAR_RS13795 (WP_013494757.1, 881 aa)
  a 2'-deoxyribonucleoside 5'-diphosphate + [thioredoxin]-disulfide + H2O = a ribonucleoside 5'-diphosphate + [thioredoxin]-dithiol
- URH1, Pyrimidine-specific ribonucleoside hydrolase (COG1957; EC 3.2.2.8): TMAR_RS01335 (WP_013494673.1, 317 aa)
  a pyrimidine ribonucleoside + H2O = a pyrimidine nucleobase + D-ribose
Not found in this genome: Upp (COG0035), Udk (COG0572), Tdk (COG1435), Udp (COG2820)

Pathway or system: Pyrimidine salvage.
